Organism: Stomoxys calcitrans. Proteins placed by automatic annotation (unreviewed entries).

Member: cytochrome-c oxidase (EC 7.1.1.9). Genes: COI (A5X446), COXI (F2W7W8)
  4 Fe(II)-[cytochrome c] + O2 + 8 H(+)(in) = 4 Fe(III)-[cytochrome c] + 2 H2O + 4 H(+)(out) [RHEA:11436]
Other members. Genes: 106095355 (A0A1I8NN67), 106091829 (A0A1I8NSL7), 106088271 (A0A1I8PXV4), 106095949 (A0A1I8Q2Z8), 106093028 (A0A1I8Q496)

Pathway: oxidative phosphorylation (energy metabolism) in Stomoxys calcitrans.
